Endocytosis - Populus alba (white poplar)
KEGG pathway palz04144
Organism: Populus alba (white poplar) (Eukaryotes > Plants > Eudicots > Willow family)
Genes are placed on KEGG's reference pathway by orthology. The organism may not use every step.
Class: Cellular Processes > Transport and catabolism

[Interactions and regulation (reference wiring, genes placed by orthology)]
- 118045183 [CHMP5]/118060112 [CHMP5] binds 118035664 [VPS4] group (118035664 [VPS4], 118045159 [VPS4], 118060066 [VPS4], 118060148 [VPS4]).
- 118035664 [VPS4] group binds 118054803 [VTA1].
- 118044478 [CHMP7] binds 118048012 [CHMP4A_B]/118054172 [CHMP4A_B].
- 118048012 [CHMP4A_B]/118054172 [CHMP4A_B] binds 118039872 [PDCD6IP]/118057883 [PDCD6IP].
- 118031036 [CHMP1]/118042586 [CHMP1] binds the complex of 118035664 [VPS4] group + 118054803 [VTA1] and 118034907 [CHMP2A] group (118034907 [CHMP2A], 118037834 [CHMP2A], 118040779 [CHMP2A], 118056685 [CHMP2A], 118052820 [CHMP2B], 118062149 [CHMP2B]).

[Genes]
- 118029353: phosphatidylinositol 4-phosphate 5-kinase 1-like [K00889; EC 2.7.1.68]
- 118033264: phosphatidylinositol 4-phosphate 5-kinase 4 [K00889; EC 2.7.1.68]
- 118040218: phosphatidylinositol 4-phosphate 5-kinase 8-like [K00889; EC 2.7.1.68]
- 118041748: phosphatidylinositol 4-phosphate 5-kinase 1-like [K00889; EC 2.7.1.68]
- 118041895: phosphatidylinositol 4-phosphate 5-kinase 10-like [K00889; EC 2.7.1.68]
- 118045272: phosphatidylinositol 4-phosphate 5-kinase 1-like [K00889; EC 2.7.1.68]
- 118046090: phosphatidylinositol 4-phosphate 5-kinase 7-like [K00889; EC 2.7.1.68]
- 118048362: phosphatidylinositol 4-phosphate 5-kinase 9 isoform X1 [K00889; EC 2.7.1.68]
- 118054236: phosphatidylinositol 4-phosphate 5-kinase 6-like [K00889; EC 2.7.1.68]
- 118061259: phosphatidylinositol 4-phosphate 5-kinase 6-like [K00889; EC 2.7.1.68]
- 118029917: phospholipase D delta [K01115; EC 3.1.4.4]
- 118030514: phospholipase D delta-like isoform X1 [K01115; EC 3.1.4.4]
- 118030992: phospholipase D alpha 4 [K01115; EC 3.1.4.4]
- 118033797: phospholipase D beta 1-like [K01115; EC 3.1.4.4]
- 118041254: phospholipase D gamma 1-like [K01115; EC 3.1.4.4]
- 118042299: phospholipase D beta 2-like [K01115; EC 3.1.4.4]
- 118042358: phospholipase D zeta 1-like isoform X1 [K01115; EC 3.1.4.4]
- 118042574: phospholipase D alpha 1 [K01115; EC 3.1.4.4]
- 118044110: phospholipase D delta-like [K01115; EC 3.1.4.4]
- 118047108: phospholipase D alpha 2-like [K01115; EC 3.1.4.4]
- 118050282: phospholipase D alpha 1-like [K01115; EC 3.1.4.4]
- 118052126: phospholipase D alpha 1-like [K01115; EC 3.1.4.4]
- 118052641: phospholipase D delta-like [K01115; EC 3.1.4.4]
- 118054891: phospholipase D alpha 1-like [K01115; EC 3.1.4.4]
- 118057374: phospholipase D zeta 1-like isoform X1 [K01115; EC 3.1.4.4]
- 118060967: phospholipase D zeta 1-like isoform X1 [K01115; EC 3.1.4.4]
- 118061977: phospholipase D delta-like [K01115; EC 3.1.4.4]
- 118031109: dynamin-2A isoform X1 [K01528; EC 3.6.5.5]
- 118040191: LOW QUALITY PROTEIN: dynamin-2B-like [K01528; EC 3.6.5.5]
- 118044286: dynamin-2A-like [K01528; EC 3.6.5.5]
- 118051330: dynamin-2A-like [K01528; EC 3.6.5.5]
- 118031134: stromal 70 kDa heat shock-related protein, chloroplastic [K03283]
- 118034012: heat shock 70 kDa protein [K03283]
- 118034013: heat shock 70 kDa protein-like [K03283]
- 118035434: stromal 70 kDa heat shock-related protein, chloroplastic [K03283]
- 118052155: heat shock cognate 70 kDa protein 2-like isoform X1 [K03283]
- 118052156: heat shock cognate 70 kDa protein 2-like [K03283]
- 118052157: heat shock cognate 70 kDa protein 2-like [K03283]
- 118052161: heat shock cognate 70 kDa protein 2 isoform X1 [K03283]
- 118052162: heat shock cognate 70 kDa protein 2-like [K03283]
- 118052385: heat shock 70 kDa protein 4-like [K03283]
- 118059732: heat shock cognate 70 kDa protein 2-like [K03283]
- 118059733: heat shock cognate 70 kDa protein 2-like [K03283]
- 118059735: heat shock 70 kDa protein 4 [K03283]
- 140954201: heat shock cognate 70 kDa protein 2 [K03283]
- 118027581: clathrin heavy chain 2-like [K04646]
- 118043216: clathrin heavy chain 1 [K04646]
- 118055513: clathrin heavy chain 1-like [K04646]
- 118055834: clathrin heavy chain 1-like [K04646]
- 118034100: actin-related protein 2/3 complex subunit 5A [K05754]
- 118042144: actin-related protein 2/3 complex subunit 5A [K05754]
- 118048691: actin-related protein 2/3 complex subunit 4 isoform X1 [K05755]
- 118032611: actin-related protein 2/3 complex subunit 3 [K05756]
- 118052056: actin-related protein 2/3 complex subunit 3 [K05756]
- 118041823: actin-related protein 2/3 complex subunit 1A [K05757]
- 118042188: actin-related protein 2/3 complex subunit 2A isoform X1 [K05758]
- 118048886: actin-related protein 2/3 complex subunit 2B [K05758]
- 118054369: actin-related protein 2/3 complex subunit 2A isoform X1 [K05758]
- 118057631: actin-related protein 2/3 complex subunit 2B isoform X1 [K05758]
- 118028362: ras-related protein RABF2a [K07887]
- 118031186: ras-related protein RABF2b [K07887]
- 118037922: ras-related protein RHN1 [K07887, K07889]
- 118051690: ras-related protein RHN1-like isoform X1 [K07887, K07889]
- 118052353: ras-related protein RABF1 [K07887]
- 118060021: ras-related protein RABF1 isoform X1 [K07887]
- 118050666: ras-related protein Rab-5A-like [K07889]
- 118038091: ras-related protein Rab7 [K07897; EC 3.6.5.2]
- 118039150: ras-related protein Rab7 isoform X1 [K07897; EC 3.6.5.2]
- 118039771: ras-related protein Rab7 [K07897; EC 3.6.5.2]
- 118042085: ras-related protein Rab7 [K07897; EC 3.6.5.2]
- 118046221: ras-related protein Rab7-like [K07897; EC 3.6.5.2]
- 118058756: ras-related protein Rab7-like isoform X1 [K07897; EC 3.6.5.2]
- 118061780: ras-related protein Rab7-like [K07897; EC 3.6.5.2]
- 118045679: ras-related protein RABE1c [K07901]
- 118052185: ras-related protein RABE1c-like [K07901]
- 118053815: ras-related protein RABE1c-like [K07901]
- 118059762: ras-related protein RABE1c-like [K07901]
- 118031123: ras-related protein RABA2a [K07904]
- 118031307: ras-related protein Rab11D [K07904]
- 118032228: ras-related protein Rab11C [K07904]
- 118032523: ras-related protein RABA4d-like [K07904]
- 118035431: ras-related protein RABA2a-like [K07904]
- 118036640: ras-related protein Rab11C-like [K07904]
- 118040542: ras-related protein RABA5e-like [K07904]
- 118041214: ras-related protein RABA3-like [K07904]
- 118042661: ras-related protein RABA5d-like [K07904]
- 118043430: ras-related protein Rab11D-like [K07904]
- 118044530: ras-related protein RABA5a-like [K07904]
- 118047075: ras-related protein RABA4d-like [K07904]
- 118050431: ras-related protein RABA1f-like [K07904]
- 118052080: ras-related protein RABA4d-like [K07904]
- 118052403: ras-related protein Rab2BV-like [K07904]
- 118052872: ras-related protein RABA5a [K07904]
- 118055041: ras-related protein RABA1d-like [K07904]
- 118056656: ras-related protein RABA1f-like [K07904]
- 118056916: ras-related protein RABA1f [K07904]
- 118059662: ras-related protein Rab2BV-like [K07904]
- 118060743: ras-related protein RABA1d-like [K07904]
- 118062257: ras-related protein RABA2a-like [K07904]
- 118062663: ras-related protein RABA1f [K07904]
- 118063053: ras-related protein RABA1d [K07904]
- 118063513: ras-related protein RABA3-like [K07904]
- 118028062: ADP-ribosylation factor isoform X1 [K07937]
- 118034455: ADP-ribosylation factor 1-like 2 [K07937]
- 118034979: ADP-ribosylation factor-like isoform X1 [K07937]
- 118034980: ADP-ribosylation factor isoform X1 [K07937]
- 118038725: ADP-ribosylation factor 1-like 2 [K07937]
- 118041096: ADP-ribosylation factor-like [K07937]
- 118043253: ADP-ribosylation factor 1 [K07937]
- 118045724: ADP-ribosylation factor 1-like [K07937]
- 118046915: ADP-ribosylation factor-like [K07937]
- 118055439: ADP-ribosylation factor 2-like isoform X1 [K07937]
- 118059177: ADP-ribosylation factor 1-like [K07937]
- 118060903: ADP-ribosylation factor isoform X1 [K07937]
- 118060904: ADP-ribosylation factor-like [K07937]
- 118062415: ADP-ribosylation factor 1-like [K07937]
- 118047729: F-actin-capping protein subunit alpha-like [K10364]
- 118061153: F-actin-capping protein subunit alpha-like [K10364]
- 118061773: probable F-actin-capping protein subunit beta [K10365]
- 118041290: kinesin-like protein KIN-UB [K10396; EC 5.6.1.3]
- 118045528: AP-2 complex subunit alpha-1-like [K11824]
- 118060047: AP-2 complex subunit alpha-1 isoform X1 [K11824]
- 118051743: AP-2 complex subunit mu [K11826]
- 118052707: AP-2 complex subunit sigma [K11827]
- 118062047: AP-2 complex subunit sigma [K11827]
- 118037317: AMSH-like ubiquitin thioesterase 1 [K11866; EC 3.4.19.12]
- 118045437: AMSH-like ubiquitin thioesterase 2 isoform X1 [K11866; EC 3.4.19.12]
- 118046596: AMSH-like ubiquitin thioesterase 3 [K11866; EC 3.4.19.12]
- 118049308: protein ELC [K12183]
- 118053934: protein ELC-like [K12183]
- 118054738: protein ELC-like [K12183]
- 118031434: vacuolar protein sorting-associated protein 28 homolog 2-like [K12184]
- 118047371: vacuolar protein sorting-associated protein 28 homolog 1 [K12184]
- 118044984: vacuolar protein-sorting-associated protein 37 homolog 1-like [K12185]
- 118048470: vacuolar protein-sorting-associated protein 37 homolog 1-like [K12185]
- 118027860: vacuolar protein sorting-associated protein 22 homolog 1 [K12188]
- 118047421: vacuolar protein sorting-associated protein 22 homolog 1-like [K12188]
- 118039203: vacuolar protein sorting-associated protein 25 [K12189]
- 118060145: vacuolar protein sorting-associated protein 36-like [K12190]
- 118034907: vacuolar protein sorting-associated protein 2 homolog 1-like [K12191]
- 118037834: vacuolar protein sorting-associated protein 2 homolog 2-like [K12191]
- 118040779: vacuolar protein sorting-associated protein 2 homolog 2 [K12191]
- 118056685: vacuolar protein sorting-associated protein 2 homolog 1 [K12191]
- 118052820: vacuolar protein sorting-associated protein 2 homolog 3-like isoform X1 [K12192]
- 118062149: vacuolar protein sorting-associated protein 2 homolog 3-like isoform X1 [K12192]
- 118038783: vacuolar protein sorting-associated protein 24 homolog 1-like [K12193]
- 118060318: vacuolar protein sorting-associated protein 24 homolog 1 isoform X1 [K12193]
- 118048012: vacuolar protein sorting-associated protein 32 homolog 2 [K12194]
- 118054172: vacuolar protein sorting-associated protein 32 homolog 2 [K12194]
- 118030716: vacuolar protein sorting-associated protein 20 homolog 2-like [K12195]
- 118043480: vacuolar protein sorting-associated protein 20 homolog 2-like [K12195]
- 118035664: protein SUPPRESSOR OF K(+) TRANSPORT GROWTH DEFECT 1 [K12196]
- 118045159: protein SUPPRESSOR OF K(+) TRANSPORT GROWTH DEFECT 1 [K12196]
- 118060066: protein SUPPRESSOR OF K(+) TRANSPORT GROWTH DEFECT 1 [K12196]
- 118060148: protein SUPPRESSOR OF K(+) TRANSPORT GROWTH DEFECT 1 isoform X1 [K12196]
- 118031036: ESCRT-related protein CHMP1B-like [K12197]
- 118042586: ESCRT-related protein CHMP1B [K12197]
- 118045183: vacuolar protein sorting-associated protein 60.2 [K12198]
- 118060112: vacuolar protein sorting-associated protein 60.1 [K12198]
- 118054803: protein HOMOLOG OF MAMMALIAN LYST-INTERACTING PROTEIN 5 isoform X1 [K12199]
- 118039872: vacuolar-sorting protein BRO1-like [K12200]
- 118057883: vacuolar-sorting protein BRO1-like [K12200]
- 118028004: epsin-3 [K12471]
- 118030838: clathrin interactor EPSIN 1 [K12471]
- 118040459: clathrin interactor EPSIN 2 [K12471]
- 118042668: clathrin interactor EPSIN 2 [K12471]
- 118052371: uncharacterized protein [K12471]
- 118053727: epsin-3 [K12471]
- 118029220: LOW QUALITY PROTEIN: vacuolar protein sorting-associated protein 45 homolog [K12479]
- 118030101: vacuolar protein sorting-associated protein 45 homolog [K12479]
- 118049385: EH domain-containing protein 1-like [K12483]
- 118056840: EH domain-containing protein 1 [K12483]
- 118031436: ADP-ribosylation factor GTPase-activating protein AGD5 isoform X1 [K12486]
- 118035053: probable ADP-ribosylation factor GTPase-activating protein AGD13 isoform X1 [K12486]
- 118044259: probable ADP-ribosylation factor GTPase-activating protein AGD15 [K12486]
- 118047367: ADP-ribosylation factor GTPase-activating protein AGD5 isoform X1 [K12486]
- 118047536: ADP-ribosylation factor GTPase-activating protein AGD5 isoform X1 [K12486]
- 118054270: probable ADP-ribosylation factor GTPase-activating protein AGD11 isoform X1 [K12486]
- 118056847: ADP-ribosylation factor GTPase-activating protein AGD12 [K12486]
- 118058592: ADP-ribosylation factor GTPase-activating protein AGD5 [K12486]
- 118061236: probable ADP-ribosylation factor GTPase-activating protein AGD11 [K12486]
- 118037741: ADP-ribosylation factor GTPase-activating protein AGD1 isoform X1 [K12489]
- 118042567: ADP-ribosylation factor GTPase-activating protein AGD3-like [K12489]
- 118054425: ADP-ribosylation factor GTPase-activating protein AGD3 [K12489]
- 118053366: probable ADP-ribosylation factor GTPase-activating protein AGD6 [K12492]
- 118028291: probable ADP-ribosylation factor GTPase-activating protein AGD8 [K12493]
- 118039264: probable ADP-ribosylation factor GTPase-activating protein AGD8 isoform X1 [K12493]
- 118044478: charged multivesicular body protein 7 isoform X1 [K15053]
- 118055289: actin-related protein 2 [K17260]
- 118030645: sorting nexin 1 [K17917]
- 118063046: sorting nexin 1 isoform X1 [K17917]
- 118032274: brefeldin A-inhibited guanine nucleotide-exchange protein 1 isoform X1 [K18442]
- 118038876: brefeldin A-inhibited guanine nucleotide-exchange protein 1 isoform X1 [K18442]
- 118041292: brefeldin A-inhibited guanine nucleotide-exchange protein 2 [K18442]
- 118042237: brefeldin A-inhibited guanine nucleotide-exchange protein 2 [K18442]
- 118031850: ARF guanine-nucleotide exchange factor GNOM [K18443]
- 118031851: ARF guanine-nucleotide exchange factor GNOM [K18443]
- 118054201: ARF guanine-nucleotide exchange factor GNL2 [K18443]
- 118047009: vacuolar protein sorting-associated protein 26A [K18466]
- 118047154: vacuolar protein sorting-associated protein 26B isoform X1 [K18466]
- 118051926: vacuolar protein sorting-associated protein 26A [K18466]
- 118053432: vacuolar protein sorting-associated protein 26B [K18466]
- 118053856: vacuolar protein sorting-associated protein 26A [K18466]
- 118057973: vacuolar protein sorting-associated protein 29 [K18467]
- 118062730: vacuolar protein sorting-associated protein 29 [K18467]
- 118029872: vacuolar protein sorting-associated protein 35A [K18468]
- 118052678: vacuolar protein sorting-associated protein 35B isoform X1 [K18468]
- 118062013: vacuolar protein sorting-associated protein 35B [K18468]
- 118033506: actin-related protein 3 [K18584]
- 118053797: actin-related protein 3-like [K18584]
- 118029865: protein EARLY-RESPONSIVE TO DEHYDRATION 7, chloroplastic [K19366]
- 118059037: protein EARLY-RESPONSIVE TO DEHYDRATION 7, chloroplastic [K19366]
